1-deoxy-D-xylulose 5-phosphate biosynthesis in Deinococcus arenae

Class: Metabolic intermediate biosynthesis. Proteins placed by automatic annotation (unreviewed entries).

Sub-pathway: 1-deoxy-D-xylulose 5-phosphate from D-glyceraldehyde 3-phosphate and pyruvate
Step 1 of 1: 1-deoxy-D-xylulose-5-phosphate synthase (EC 2.2.1.7). Genes: dxs (GCM10008956_20020, A0A8H9L782)
  D-glyceraldehyde 3-phosphate + pyruvate + H(+) = 1-deoxy-D-xylulose 5-phosphate + CO2 [RHEA:12605]
